Riboflavin/FAD biosynthesis in Ruminococcus albus 7 DSM 20455

Genome GCF_000179635.2 (Clostridia); 8 of 12 orthologous groups present.

- ribA, GTP cyclohydrolase II (COG0807; EC 3.5.4.25): RUMAL_RS08265 (WP_013498285.1, 399 aa)
- RibD1, Diaminohydroxyphosphoribosylaminopyrimidine deaminase (COG0117; EC 3.5.4.26): RUMAL_RS08255 (WP_013498283.1, 369 aa)
- RibD2, 5-amino-6-(5-phosphoribosylamino)uracil reductase (COG1985; EC 1.1.1.193): RUMAL_RS08255 (WP_013498283.1, 369 aa)
- RibB, 3,4-dihydroxy-2-butanone 4-phosphate synthase (COG0108; EC 4.1.99.12): RUMAL_RS08265 (WP_013498285.1, 399 aa)
- RibE, 6,7-dimethyl-8-ribityllumazine synthase (COG0054; EC 2.5.1.78): RUMAL_RS08270 (WP_013498286.1, 154 aa)
- RibC, Riboflavin synthase (COG0307; EC 2.5.1.9): RUMAL_RS08260 (WP_013498284.1, 214 aa)
- RibF1, FAD synthase (COG0196; EC 2.7.7.2): RUMAL_RS15310 (WP_013499592.1, 308 aa)
- RibL, FAD synthase (COG0615; EC 2.7.7.2): RUMAL_RS04215 (WP_013497536.1, 139 aa), RUMAL_RS18345 (WP_013483593.1, 424 aa)
Not found in this genome: gch3 (COG2429), ArfB (COG1402), RibCA (COG1731), RifK (COG1339)
